AGORA2 Prevotellaceae bacterium Marseille P2826: genome-scale metabolic model of Prevotellaceae bacterium Marseille P2826 (version 2.01)
AGORA2 reconstructs the metabolism of human-associated microbes: drafts from KBase/ModelSEED refined with the DEMETER pipeline (Heinken et al. 2023, PMID 36658342).

The model has 862 reactions, 844 metabolites and 407 genes. Metabolites by compartment: cytoplasm 706, extracellular 69, periplasm 69.
Reactions are grouped by the subsystem they have in other AGORA2 strains.

Subsystems (reactions, genes):
- Transport, periplasmatic: 141, 0
- Fatty acid synthesis: 76, 13
- Exchange/demand reaction: 76, 97
- Nucleotide interconversion: 65, 32
- Glycerophospholipid metabolism: 54, 16
- Lipopolysaccharide biosynthesis: 30, 12
- Cell wall biosynthesis: 28, 18
- Folate metabolism: 22, 17
- Glycolysis/gluconeogenesis: 21, 14
- Pyrimidine synthesis: 21, 12
- Peptide metabolism: 18, 2
- Ubiquinone and other terpenoid-quinone biosynthesis: 18, 6
- Methionine and cysteine metabolism: 16, 15
- Starch and sucrose metabolism: 14, 4
- NAD metabolism: 14, 12
- Purine synthesis: 12, 11
- Glycine, serine, alanine, and threonine metabolism: 11, 10
- Terpenoid backbone biosynthesis: 11, 6
- Pyrimidine catabolism: 10, 6
- Vitamin B12 metabolism: 10, 2
- Aminosugar metabolism: 10, 11
- CoA synthesis: 10, 6
- Vitamin B2 metabolism: 10, 10
- Respiration: 10, 3
- Phenylalanine metabolism: 10, 10
- Pentose phosphate pathway: 10, 8
- Citric acid cycle: 9, 12
- Fatty acid oxidation: 7, 6
- Pyruvate metabolism: 7, 6
- Fructose and mannose metabolism: 7, 7
- Purine catabolism: 7, 5
- Vitamin B6 metabolism: 7, 5
- Arginine and proline metabolism: 6, 6
- Glutamate metabolism: 6, 12
- Lysine metabolism: 6, 3
- Tyrosine metabolism: 5, 6
- Alanine and aspartate metabolism: 5, 6
- Tryptophan metabolism: 5, 2
- Nucleotide salvage pathway: 4, 3
- Cholesterol metabolism: 4, 2
- Galactose metabolism: 4, 5
- Heme synthesis: 4, 2
- Valine, leucine, and isoleucine metabolism: 4, 2
- Propanoate metabolism: 3, 4
- Plant polysaccharide degradation: 3, 1
- Thiamine metabolism: 3, 3
- Pentose and glucuronate interconversions: 2, 2
- Butanoate metabolism: 2, 1
- Glutathione metabolism: 2, 4
- Biotin metabolism: 2, 1
- Nucleotide sugar metabolism: 2, 2
- ROS detoxification: 2, 2
- Aminobenzoate degradation: 1, 3
- Beta-alanine metabolism: 1, 1
- Urea cycle: 1, 0
- tRNA Charging: 1, 1
- Tetrahydrobiopterin metabolism: 1, 1
- Miscellaneous: 1, 0
- Nitrogen metabolism: 1, 1
- Inositol phosphate metabolism: 1, 1
- Glyoxylate and dicarboxylate metabolism: 1, 1
- Others: 1, 1
- Sphingolipid metabolism: 1, 1
- Steroid metabolism: 1, 5
- Sulfur metabolism: 1, 1
- Unassigned: 1, 1
- CoA catabolism: 1, 1
- Reactions with no subsystem: 1, 0